Aromatic amino acid biosynthesis in Thiocystis violascens DSM 198

Genome GCF_000227745.2 (Gammaproteobacteria); 18 of 23 orthologous groups present.

- AroG1, 3-deoxy-D-arabino-heptulosonate 7-phosphate (DAHP) synthase (COG0722; EC 2.5.1.54): THIVI_RS13475 (WP_014779124.1, 351 aa)
  D-erythrose 4-phosphate + phosphoenolpyruvate + H2O = 7-phospho-2-dehydro-3-deoxy-D-arabino-heptonate + phosphate
- AroB, 3-dehydroquinate synthetase (COG0337; EC 4.2.3.4): THIVI_RS13875 (WP_014779202.1, 359 aa)
  7-phospho-2-dehydro-3-deoxy-D-arabino-heptonate = 3-dehydroquinate + phosphate
- AroQ, 3-dehydroquinate dehydratase (COG0757; EC 4.2.1.10): THIVI_RS05350 (WP_014777615.1, 153 aa)
  3-dehydroquinate = 3-dehydroshikimate + H2O
- AroE, Shikimate 5-dehydrogenase (COG0169; EC 1.1.1.25): THIVI_RS14975 (WP_014779382.1, 279 aa)
  shikimate + NADP(+) = 3-dehydroshikimate + NADPH + H(+)
- AroK, Shikimate kinase (COG0703; EC 2.7.1.71): THIVI_RS13870 (WP_014779201.1, 174 aa)
  shikimate + ATP = 3-phosphoshikimate + ADP + H(+)
- AroA, 5-enolpyruvylshikimate-3-phosphate synthase (COG0128; EC 2.5.1.19): THIVI_RS01455 (WP_014776876.1, 444 aa)
  3-phosphoshikimate + phosphoenolpyruvate = 5-O-(1-carboxyvinyl)-3-phosphoshikimate + phosphate
- AroC, Chorismate synthase (COG0082; EC 4.2.3.5): THIVI_RS08470 (WP_014778186.1, 367 aa)
  5-O-(1-carboxyvinyl)-3-phosphoshikimate = chorismate + phosphate
- PheA, Chorismate mutase (COG1605; EC 5.4.99.5): THIVI_RS10245 (WP_014778525.1, 364 aa)
  chorismate = prephenate
- PheA2, Prephenate dehydratase (COG0077; EC 4.2.1.51): THIVI_RS10245 (WP_014778525.1, 364 aa)
  prephenate + H(+) = 3-phenylpyruvate + CO2 + H2O
- TyrA, Prephenate dehydrogenase (COG0287; EC 1.3.1.12): THIVI_RS10255 (WP_014778527.1, 288 aa)
  prephenate + NAD(+) = 3-(4-hydroxyphenyl)pyruvate + CO2 + NADH
- TrpE, Anthranilate/para-aminobenzoate synthases component I (COG0147): THIVI_RS14985 (WP_014779384.1, 469 aa), THIVI_RS16870 (WP_014779750.1, 499 aa)
- PabA, Anthranilate/para-aminobenzoate synthase component II (glutamine amidotransferase) (COG0512): THIVI_RS17400 (WP_014779846.1, 195 aa)
- TrpD, Anthranilate phosphoribosyltransferase glycosyltransferase domain (COG0547; EC 2.4.2.18): THIVI_RS04135 (WP_014777372.1, 373 aa), THIVI_RS17405 (WP_014779847.1, 349 aa)
  N-(5-phospho-beta-D-ribosyl)anthranilate + diphosphate = 5-phospho-alpha-D-ribose 1-diphosphate + anthranilate
- TrpF, Phosphoribosylanthranilate isomerase (COG0135; EC 5.3.1.24): THIVI_RS04480 (WP_041447293.1, 210 aa)
  N-(5-phospho-beta-D-ribosyl)anthranilate = 1-(2-carboxyphenylamino)-1-deoxy-D-ribulose 5-phosphate
- TrpC, Indole-3-glycerol phosphate synthase (COG0134; EC 4.1.1.48): THIVI_RS17410 (WP_014779848.1, 268 aa)
  1-(2-carboxyphenylamino)-1-deoxy-D-ribulose 5-phosphate + H(+) = (1S,2R)-1-C-(indol-3-yl)glycerol 3-phosphate + CO2 + H2O
- TrpA, Tryptophan synthase alpha chain (COG0159; EC 4.2.1.20): THIVI_RS04470 (WP_014777439.1, 278 aa)
  (1S,2R)-1-C-(indol-3-yl)glycerol 3-phosphate + L-serine = D-glyceraldehyde 3-phosphate + L-tryptophan + H2O
- TrpB, Tryptophan synthase beta chain (COG0133; EC 4.2.1.20): THIVI_RS04475 (WP_014777440.1, 416 aa)
  (1S,2R)-1-C-(indol-3-yl)glycerol 3-phosphate + L-serine = D-glyceraldehyde 3-phosphate + L-tryptophan + H2O
- TrpB2, Predicted alternative tryptophan synthase beta-subunit (paralog of TrpB) (COG1350; EC 4.2.1.20): THIVI_RS02715 (WP_014777115.1, 453 aa)
  (1S,2R)-1-C-(indol-3-yl)glycerol 3-phosphate + L-serine = D-glyceraldehyde 3-phosphate + L-tryptophan + H2O
Not found in this genome: AroGA (COG2876), AroG2 (COG3200), AroD (COG0710), AroK2 (COG1685), AroH (COG4401)
